CDP-diacylglycerol biosynthesis in Corynebacterium glaucum

Class: Phospholipid metabolism. Proteins placed by automatic annotation (unreviewed entries).

Sub-pathway: CDP-diacylglycerol from sn-glycerol 3-phosphate
Step 3 of 3: phosphatidate cytidylyltransferase (EC 2.7.7.41). Genes: cdsA (CGLAU_07860, A0A1Q2HXE0)
  a 1,2-diacyl-sn-glycero-3-phosphate + CTP + H(+) = a CDP-1,2-diacyl-sn-glycerol + diphosphate [RHEA:16229]
